A KEGG organism pathway
Organism: Brevibacillus agri (Prokaryotes > Bacteria > Bacilli > Brevibacillus)
Derived from the reference map by orthology, which does not show that the pathway is active here.
Only part of this genome's gene assignments is listed here.

## Reactions
- L-Aspartate => 4-Phospho-L-aspartate. ATP + L-Aspartate <=> ADP + 4-Phospho-L-aspartate (R00480, EC 2.7.2.4). Catalysed by aspartate kinase: BA6348_07295, BA6348_13520, BA6348_20450.
- Sulfate => Adenylyl sulfate. ATP + Sulfate <=> Diphosphate + Adenylyl sulfate (R00529, EC 2.7.7.4). Catalysed by sulfate adenylyltransferase: sat (BA6348_09665), sat (BA6348_20855).

## Other genes on the map
- BA6348_13515: aspartate-semialdehyde dehydrogenase [K00133; EC 1.2.1.11]

Name of this pathway: Monobactam biosynthesis - Brevibacillus agri
KEGG pathway bagr00261
Class: Metabolism > Biosynthesis of other secondary metabolites
